Homologous recombination - Gilvimarinus sp. DA14
KEGG pathway gil03440
Organism: Gilvimarinus sp. DA14 (Prokaryotes > Bacteria > other Gammaproteobacteria > Gilvimarinus)
Genes are placed on KEGG's reference pathway by orthology. The organism may not use every step.
Only part of this genome's gene assignments is listed here.
Class: Genetic Information Processing > Replication and repair

Homologous recombination (HR) is essential for the accurate repair of DNA double-strand breaks (DSBs), potentially lethal lesions. HR takes place in the late S-G2 phase of the cell cycle and involves the generation of a single-stranded region of DNA, followed by strand invasion, formation of a Holliday junction, DNA synthesis using the intact strand as a template, branch migration and resolution. It is investigated that RecA/Rad51 family proteins play a central role. The breast cancer susceptibility protein Brca2 and the RecQ helicase BLM (Bloom syndrome mutated) are tumor suppressors that maintain genome integrity, at least in part, through HR.

Genes
* pnp (NHM04_12955): polyribonucleotide nucleotidyltransferase [K00962; EC 2.7.7.8]
* ruvC (NHM04_00810): crossover junction endodeoxyribonuclease RuvC [K01159; EC 3.1.21.10]
* dnaB (NHM04_08365): replicative DNA helicase [K02314; EC 5.6.2.3]
* dnaG (NHM04_15105): DNA primase [K02316; EC 2.7.7.101]
* polA (NHM04_11925): DNA polymerase I [K02335; EC 2.7.7.7]
* dnaE (NHM04_01575): DNA polymerase III subunit alpha [K02337; EC 2.7.7.7]
* dnaN (NHM04_11325): DNA polymerase III subunit beta [K02338; EC 2.7.7.7]
* holA (NHM04_16135): DNA polymerase III subunit delta [K02340; EC 2.7.7.7]
* dnaQ (NHM04_01960): DNA polymerase III subunit epsilon [K02342; EC 2.7.7.7]
* dnaX (NHM04_05125): DNA polymerase III subunit gamma/tau [K02343; EC 2.7.7.7]
* ruvA (NHM04_00815): Holliday junction branch migration protein RuvA [K03550]
* ruvB (NHM04_00820): holliday junction DNA helicase RuvB [K03551; EC 5.6.2.4]
* recA (NHM04_17010): recombination protein RecA [K03553]
* recO (NHM04_04380): DNA repair protein RecO (recombination protein O) [K03584]
* recF (NHM04_11330): DNA replication and repair protein RecF [K03629]
* recN (NHM04_00225): DNA repair protein RecN (Recombination protein N) [K03631]
* recQ (NHM04_15750): ATP-dependent DNA helicase RecQ [K03654; EC 5.6.2.4]
* recG (NHM04_09950): ATP-dependent DNA helicase RecG [K03655; EC 5.6.2.4]
* uvrD (NHM04_10340): ATP-dependent DNA helicase UvrD/PcrA/SRS2 [K03657; EC 5.6.2.4]
* NHM04_07715: primosomal protein N' [K04066; EC 5.6.2.4]
* recR (NHM04_05115): recombination protein RecR [K06187]
* recJ (NHM04_04820): single-stranded-DNA-specific exonuclease [K07462; EC 3.1.-.-]
